Alpha-glycerophosphate cycle in Drosophila navojoa

Class: Phospholipid metabolism. Proteins placed by automatic annotation (unreviewed entries).

Member: glycerol-3-phosphate dehydrogenase (NAD(+)) (EC 1.1.1.8). Genes: AWZ03_006365 (A0A484BEX4), AWZ03_004209 (A0A484BNN6)
  sn-glycerol 3-phosphate + NAD(+) = dihydroxyacetone phosphate + NADH + H(+) [RHEA:11092]
